Pathway: Glyoxylate and dicarboxylate metabolism - Ciona intestinalis (yellow sea squirt)
KEGG pathway cin00630
Organism: Ciona intestinalis (yellow sea squirt) (Eukaryotes > Animals > other Chordates > Tunicates)
The steps and any description are KEGG's general ones. This genome's genes are matched to them by orthology.
Class: Metabolism > Carbohydrate metabolism

Propanoyl-CoA metabolism, propanoyl-CoA => succinyl-CoA (module M00741, complete in this genome)
Step 1: Propanoyl-CoA => (S)-Methylmalonyl-CoA. ATP + Propanoyl-CoA + HCO3- <=> ADP + Orthophosphate + (S)-Methylmalonyl-CoA (R01859, EC 6.4.1.3). Catalysed by propionyl-CoA carboxylase alpha subunit: 100177936; propionyl-CoA carboxylase beta subunit: 100177738.
Step 2: (S)-Methylmalonyl-CoA => (R)-Methylmalonyl-CoA. (R)-Methylmalonyl-CoA <=> (S)-Methylmalonyl-CoA (R02765, EC 5.1.99.1). Catalysed by methylmalonyl-CoA/ethylmalonyl-CoA epimerase: 100179335.
Step 3: (R)-Methylmalonyl-CoA <=> Succinyl-CoA (R00833, EC 5.4.99.2). Catalysed by methylmalonyl-CoA mutase: 100184488.

Photorespiration (module M00532, partly present)
Step 1: D-Ribulose 1,5-bisphosphate => 2-Phosphoglycolate + 3-Phospho-D-glycerate. Reaction R03140. No gene is listed for this step.
Step 2: 2-Phosphoglycolate => Glycolate. 2-Phosphoglycolate + H2O <=> Glycolate + Orthophosphate (R01334, EC 3.1.3.18). Catalysed by phosphoglycolate phosphatase: 100175347.
Step 3: Glycolate + Oxygen <=> Glyoxylate + Hydrogen peroxide (R00475, EC 1.1.3.15). Catalysed by (S)-2-hydroxy-acid oxidase: 100176957, 100184957.
Step 4: Hydrogen peroxide => Oxygen. 2 Hydrogen peroxide <=> Oxygen + 2 H2O (R00009, EC 1.11.1.6). Catalysed by catalase: 100177352.
Step 5: From the product of step 3: Glyoxylate + L-Glutamate => 2-Oxoglutarate + Glycine. Glycine + 2-Oxoglutarate <=> Glyoxylate + L-Glutamate (R00372, EC 2.6.1.44). Catalysed by alanine-glyoxylate transaminase / (R)-3-amino-2-methylpropionate-pyruvate transaminase: 100178847.
* Alternative to step 5: Glyoxylate => Glycine. L-Alanine + Glyoxylate <=> Pyruvate + Glycine (R00369, EC 2.6.1.44). Catalysed by alanine-glyoxylate transaminase / (R)-3-amino-2-methylpropionate-pyruvate transaminase: 100178847.
Step 6: Glycine => L-Serine. 5,10-Methylenetetrahydrofolate + Glycine + H2O <=> Tetrahydrofolate + L-Serine (R00945, EC 2.1.2.1). Catalysed by glycine hydroxymethyltransferase: 100176513, 100187164.
Step 7: L-Serine + Glyoxylate => Hydroxypyruvate + Glycine. Reaction R00588. No gene is listed for this step.
Step 8: Hydroxypyruvate => D-Glycerate. D-Glycerate + NAD+ <=> Hydroxypyruvate + NADH + H+ (R01388, EC 1.1.1.81). Catalysed by glyoxylate/hydroxypyruvate reductase: 100178763. Alternatively: D-Glycerate + NADP+ <=> Hydroxypyruvate + NADPH + H+ (R01392, EC 1.1.1.79, 1.1.1.81). Catalysed by glyoxylate/hydroxypyruvate reductase: 100178763.
Step 9: D-Glycerate => 3-Phospho-D-glycerate. Reaction R01514. No gene is listed for this step.
Step 10: From the product of step 7: Glycine => Ammonia. Glycine + Tetrahydrofolate + NAD+ <=> 5,10-Methylenetetrahydrofolate + Ammonia + CO2 + NADH + H+ (R01221, EC 1.4.1.27). Catalysed by glycine cleavage system P protein (glycine dehydrogenase): 100176441; dihydrolipoyl dehydrogenase: 100180742; glycine cleavage system T protein (aminomethyltransferase): 100182526; glycine cleavage system H protein: 100184495.

Glyoxylate cycle (module M00012, partly present)
Step 1: Acetyl-CoA + Oxaloacetate <=> Citrate. Citrate + CoA <=> Acetyl-CoA + H2O + Oxaloacetate (R00351, EC 2.3.3.1). Catalysed by citrate synthase: 104266666.
Step 2: Citrate <=> cis-Aconitate. Citrate <=> cis-Aconitate + H2O (R01325, EC 4.2.1.3). Catalysed by aconitate hydratase: 100186938, 101243152.
Step 3: cis-Aconitate <=> Isocitrate. Isocitrate <=> cis-Aconitate + H2O (R01900, EC 4.2.1.3). Catalysed by aconitate hydratase: 100186938, 101243152.
Step 4: Isocitrate => Glyoxylate. Reaction R00479. No gene is listed for this step.
Step 5: Acetyl-CoA + Glyoxylate => (S)-Malate. Reaction R00472 or R00473 then R10612. No gene is listed for this step.
Step 6: (S)-Malate <=> Oxaloacetate. (S)-Malate + NAD+ <=> Oxaloacetate + NADH + H+ (R00342, EC 1.1.1.37). Catalysed by malate dehydrogenase: 100187217; malate dehydrogenase: 100178529.

Further reactions
* Acetyl-CoA => Acetoacetyl-CoA. 2 Acetyl-CoA <=> CoA + Acetoacetyl-CoA (R00238, EC 2.3.1.9). Catalysed by acetyl-CoA C-acetyltransferase: 100177845.
* (2S)-Ethylmalonyl-CoA <=> (2R)-Ethylmalonyl-CoA (R09979, EC 5.1.99.1). Catalysed by methylmalonyl-CoA/ethylmalonyl-CoA epimerase: 100179335.
* Glycolate <=> Glyoxylate. Glycolate + NADP+ <=> Glyoxylate + NADPH + H+ (R00465, EC 1.1.1.79). Catalysed by glyoxylate/hydroxypyruvate reductase: 100178763.
* L-Glutamate => L-Glutamine. ATP + L-Glutamate + Ammonia <=> ADP + Orthophosphate + L-Glutamine (R00253, EC 6.3.1.2). Catalysed by glutamine synthetase: 100186158.
* Hydroxypyruvate <=> 2-Hydroxy-3-oxopropanoate (R01394, EC 5.3.1.22). Catalysed by hydroxypyruvate isomerase: 100175019.
* D-Glycerate => 2-Phospho-D-glycerate. D-Glycerate + ATP <=> 2-Phospho-D-glycerate + ADP (R08572, EC 2.7.1.165). Catalysed by glycerate 2-kinase: 100183164.
* Acetate => Acetyl-CoA. ATP + Acetate + CoA <=> AMP + Diphosphate + Acetyl-CoA (R00235, EC 6.2.1.1). Catalysed by acetyl-CoA synthetase: 100179555, 104266550.
* 4-Hydroxy-2-oxoglutarate <=> Pyruvate + Glyoxylate (R00470, EC 4.1.3.16). Catalysed by 4-hydroxy-2-oxoglutarate aldolase: 100181036.

Compounds on the reference map, across all species
Oxygen; CO2; Ammonia; Pyruvate; Acetyl-CoA; L-Glutamate; 2-Oxoglutarate; Hydrogen peroxide; Acetate; Oxaloacetate; Glycine; Succinate; Glyoxylate; L-Aspartate; Formate; L-Glutamine; L-Serine; Succinyl-CoA; Propanoyl-CoA; Glycerone phosphate; Butanoyl-CoA; (S)-Malate; Citrate; Glycolate; Hydroxypyruvate; 3-Phospho-D-glycerate; Oxalate; D-Glycerate; Glycolaldehyde; Isocitrate; Oxalyl-CoA; Acetoacetyl-CoA; cis-Aconitate; meso-Tartaric acid; 2-Phospho-D-glycerate; (S)-Methylmalonyl-CoA; Formyl-CoA; Crotonoyl-CoA; Pentanoyl-CoA; (R,R)-Tartaric acid; Dihydroxyfumarate; 2-Phosphoglycolate; 4-Hydroxy-2-oxoglutarate; 2-Hydroxy-3-oxopropanoate; D-Ribulose 1,5-bisphosphate; (R)-Methylmalonyl-CoA; Ethylene glycol; Mesaconate; 3-Ethylmalate; 3-Oxalomalate; 3-Propylmalate; Formyl phosphate; 2-Hydroxy-3-oxoadipate; 2-Hydroxy-3-oxosuccinate; trans-2,3-Epoxysuccinate; (R)-3-Hydroxybutanoyl-CoA; L-threo-3-Methylaspartate; L-Malyl-CoA; Iminoaspartate; L-erythro-3-Methylmalyl-CoA; 2-Methylfumaryl-CoA; N-Formylderivatives; (2S)-Ethylmalonyl-CoA; (2S)-Methylsuccinyl-CoA; D-erythro-3-Hydroxyaspartate; (2R)-Ethylmalonyl-CoA; D-Ribulose 1-phosphate

Modules complete in this genome
* Propanoyl-CoA metabolism, propanoyl-CoA => succinyl-CoA (M00741)
* Glycine cleavage system (M00621)

Related pathways
* Glycolysis / Gluconeogenesis; Citrate cycle (TCA cycle); Pentose phosphate pathway; Ascorbate and aldarate metabolism; Fatty acid degradation; Purine metabolism; Alanine, aspartate and glutamate metabolism; Glycine, serine and threonine metabolism; Cysteine and methionine metabolism; Pyruvate metabolism; Vitamin B6 metabolism; Nitrogen metabolism
